Organism: Commensalibacter melissae. Proteins placed by automatic annotation (unreviewed entries).

Sub-pathway: isopentenyl diphosphate from 1-deoxy-D-xylulose 5-phosphate
Step 1 of 6: 1-deoxy-D-xylulose-5-phosphate reductoisomerase (EC 1.1.1.267). Genes: dxr (DK869_01080, A0A318N7A7)
  2-C-methyl-D-erythritol 4-phosphate + NADP(+) = 1-deoxy-D-xylulose 5-phosphate + NADPH + H(+) [RHEA:13717]
Step 3 of 6: 4-(cytidine 5'-diphospho)-2-C-methyl-D-erythritol kinase (EC 2.7.1.148). Genes: ispE (DK869_03290, A0A318MZB7)
  4-CDP-2-C-methyl-D-erythritol + ATP = 4-CDP-2-C-methyl-D-erythritol 2-phosphate + ADP + H(+) [RHEA:18437]
Step 4 of 6: 2-C-methyl-D-erythritol 2,4-cyclodiphosphate synthase (EC 4.6.1.12); 2-C-methyl-D-erythritol 4-phosphate cytidylyltransferase (EC 2.7.7.60). Genes: ispDF (DK869_00175, A0A318N291)
  4-CDP-2-C-methyl-D-erythritol 2-phosphate = 2-C-methyl-D-erythritol 2,4-cyclic diphosphate + CMP [RHEA:23864]
  2-C-methyl-D-erythritol 4-phosphate + CTP + H(+) = 4-CDP-2-C-methyl-D-erythritol + diphosphate [RHEA:13429]
Step 5 of 6: (E)-4-hydroxy-3-methylbut-2-enyl-diphosphate synthase (flavodoxin) (EC 1.17.7.3). Genes: ispG (DK869_08210, A0A318MV49)
  (2E)-4-hydroxy-3-methylbut-2-enyl diphosphate + oxidized [flavodoxin] + H2O + 2 H(+) = 2-C-methyl-D-erythritol 2,4-cyclic diphosphate + reduced [flavodoxin] [RHEA:43604]
Step 6 of 6: 4-hydroxy-3-methylbut-2-enyl diphosphate reductase (EC 1.17.7.4). Genes: ispH (DK869_02630, A0A318MZ97)
  dimethylallyl diphosphate + 2 oxidized [2Fe-2S]-[ferredoxin] + H2O = (2E)-4-hydroxy-3-methylbut-2-enyl diphosphate + 2 reduced [2Fe-2S]-[ferredoxin] + 2 H(+) [RHEA:24825]
  isopentenyl diphosphate + 2 oxidized [2Fe-2S]-[ferredoxin] + H2O = (2E)-4-hydroxy-3-methylbut-2-enyl diphosphate + 2 reduced [2Fe-2S]-[ferredoxin] + 2 H(+) [RHEA:24488]

Pathway: isopentenyl diphosphate biosynthesis via DXP pathway (isoprenoid biosynthesis) in Commensalibacter melissae.
